# Ctbp1
Organism: Mus musculus (translated from human by orthology)
Identifier: A0A0J9YTW3

Regulation collected from pathway and interaction resources:
- Mapk8 inhibits Ctbp1 [ACSN, HPRD, PhosphoSite, REACH, SIGNOR, SPIKE, iPTMnet; PMID 15611655, 15708980, 16984892, 17496919, 19591900, 19616017, 19788416, 20054826, 20220133, 20512932, 21372320, 21438496, 8608010, 14567915, 23762064, 28532298]
- Mapk9 (Mitogen-activated protein kinase 9) acts on Ctbp1 [ACSN, Sparser; PMID 15611655, 15708980, 16984892, 17496919, 19591900, 19616017, 19788416, 20054826, 20220133, 20512932, 21372320, 21438496, 8608010, 21224849]
- Hipk2 (Homeodomain-interacting protein kinase 2) inhibits (majority of sources) or activates Ctbp1 [HPRD, PhosphoSite, REACH, SIGNOR, SPIKE, SignaLink3, Sparser, Wang, dbPTM, iPTMnet; PMID 15708980, 22649776, 22889244, 23291169, 27689990, 28532298, 33613771, 19788416, 14567915, 23331499]
- Atm (Serine-protein kinase ATM) acts on Ctbp1 [ACSN, SPIKE; PMID 11877377, 12607003, 15459660, 15964794, 16163361, 17303408, 23847781, 9858600, 17525332]
- Zeb2 (Zinc finger E-box-binding homeobox 2) activates Ctbp1 [BioGRID, HINT, HPRD, LMPID, Lit-BM-17, SIGNOR; PMID 12714599, 31041561, 33961781, 35016035, 35271311, 16061479, 24722188, 26186194, 12743039]
- Pak1 activates (majority of sources) or inhibits Ctbp1 [PhosphoSite, REACH, RLIMS-P, SIGNOR, SPIKE, Sparser, Wang, iPTMnet; PMID 12872159, 23291169, 16999872, 20361981, 28007610, 29597073, 32075774, 18354494]
- Hdac1 (Histone deacetylase 1) activates Ctbp1 [BioGRID, HINT, HPRD, SPIKE, Wang; PMID 9650586, 11022042, 23752268, 28947780, 31041561, 35271311, 16713569]
- Mecom activates Ctbp1 [HINT, HPRD, LMPID, SPIKE, Wang; PMID 11313276, 23858473, 31041561, 33961781, 11328817, 11965542, 16713569]
- Apc activates Ctbp1 [Cui2007, HINT, HPRD, InnateDB, SPIKE, Wang; PMID 15525529, 26496610, 31041561, 33961781, 35016035]
- Ncor2 activates Ctbp1 [SignaLink3; PMID 16287852, 23331499]
- Sumo1 (Small ubiquitin-related modifier 1) activates Ctbp1 [Cui2007, HPRD-phos, Wang; PMID 12679040, 12769861]
- Akt1 (RAC-alpha serine/threonine-protein kinase) inhibits Ctbp1 [SIGNOR; PMID 20361981]
- Bcorl1 (BCL-6 corepressor-like protein 1) activates Ctbp1 [SIGNOR; PMID 17379597]
- Bmpr2 (Bone morphogenetic protein receptor type-2) acts on Ctbp1 [HPRD, PhosphoPoint; PMID 15188402]
- Mcrip1 (Mapk-regulated corepressor-interacting protein 1) inhibits Ctbp1 [SIGNOR; PMID 25728771]
- Nos1 activates Ctbp1 [Cui2007, HPRD, Wang; PMID 11590170]
- Prkaa1 (5'-AMP-activated protein kinase catalytic subunit alpha-1) inhibits Ctbp1 [PhosphoSite, RLIMS-P, SIGNOR, iPTMnet; PMID 23291169]
- Prkag2 (5'-AMP-activated protein kinase subunit gamma-2) acts on Ctbp1 [SIGNOR; PMID 23291169]
- Signalling regulators without a cited paper, each activates Ctbp1: Cdk4 [PhosphoNetworks, Wang]; Csnk1a1, Fzd1, Ghrh, Lrp6, Ptk6, Rps6ka2, Runx1, Stk16, Uba1, Ube2a, Ube3a, Wnt1 [Wang]
- Signalling regulators without a cited paper, each inhibits Ctbp1: Nlk [Wang]
- Signalling regulators without a cited paper, each acts on Ctbp1: Pak6, Prkaca [PhosphoSite]
- Ar (Androgen receptor) regulates transcription of Ctbp1 [HTRIdb; PMID 20610535]
- Esr1 (Estrogen receptor) regulates transcription of Ctbp1 [HOCOMOCO, HTRIdb, PAZAR, DoRothEA confidence C; PMID 18414489]
- Binding partners, no direction known: Actl6b [HPRD, Lit-BM-17; PMID 12565893]; Brca1 [DIP, HPRD, SPIKE; PMID 11751867, 10196224, 16713569]; Cbx4 [BioGRID, HINT, HPRD, IntAct, Lit-BM-17; PMID 12679040, 12829790, 20098713, 33961781, 9858600, 15592428, 11583618, 20361981, 26186194]; Crebbp [Cui2007, HPRD, Wang; PMID 15834423]; Ctbp1 [HINT, HPRD, IntAct, Lit-BM-17, NetPath; PMID 31041561, 11313276, 21988832, 24722188, 25416956, 27107012, 31515488, 19754958, 12711682]; Ctbp2 [HINT, HPRD, IntAct, Lit-BM-17, SPIKE, Wang; PMID 26496610, 28947780, 31041561, 33961781, 35016035, 35271311, 36414381, 9858600, 21988832, 24722188, 25416956, 27107012, 31515488, 26186194, 16713569]; Ctnnb1 [Cui2007, HINT, InnateDB, Wang; PMID 15525529, 31041561]; Foxp1 [HPRD, SPIKE; PMID 14701752]; Foxp2 [HINT, IntAct, Lit-BM-17; PMID 14701752, 24722188, 25416956, 27107012]; Hdac2 [HINT, HPRD, SPIKE, Wang; PMID 17967884, 28947780, 31041561, 35271311, 10766745, 11022042, 16713569]; Hdac9 [HPRD, SPIKE; PMID 11022042, 16713569]; Hemgn [HINT, InnateDB, Lit-BM-17; PMID 24740910, 21988832]; Hic1 [HINT, HPRD, Lit-BM-17; PMID 16762039, 17213307, 19486893, 12052894]; Htt [HPRD, SPIKE; PMID 11739372, 16713569]; Ikzf1 [HINT, HPRD, IntAct, LMPID, Lit-BM-17, SPIKE; PMID 10766745, 24722188, 27107012, 21900206, 16713569]; Ikzf4 [Lit-BM-17, SPIKE; PMID 12444977, 16713569]; Kat2b [HINT, HPRD; PMID 15834423, 9824164]; Klf12 [HPRD, IntAct; PMID 11373277, 24722188, 25416956, 27107012]; Lcor [HINT, IntAct, LMPID, Lit-BM-17; PMID 12535528, 31041561, 33961781, 35271311, 20211142, 24722188, 26186194, 27705803]; Lcorl [HINT, IntAct, Lit-BM-17; PMID 31041561, 33961781, 21900206, 24722188, 26186194]; Lmo4 [DIP, Lit-BM-17, SPIKE; PMID 11751867, 16713569]; Nol4 [HINT, IntAct, Lit-BM-17; PMID 33961781, 24722188, 25416956, 26186194]; Nol4l [HINT, Lit-BM-17; PMID 31041561, 33961781, 24722188, 26186194]; Pnn [HPRD, InnateDB; PMID 15542832]; Rb1 [HINT, HPRD, SPIKE; PMID 33961781, 35016035, 11583618, 16713569]; Rbbp4 [HINT, Wang; PMID 31041561, 35271311]; Rbbp8 [DIP, HINT, HPRD, IntAct, LMPID, Lit-BM-17, SPIKE; PMID 10449734, 26807646, 10196224, 16287852, 9535825, 11313276, 16713569]; Sin3a [HPRD, Wang; PMID 10766745]; Tcf4 [Lit-BM-17, SPIKE, Wang; PMID 20211142, 24722188, 12711682]; Tgif1 [HINT, HPRD, LMPID, Lit-BM-17, SPIKE, Wang; PMID 10995736, 25910212, 16713569]
- Binding partners, no direction known: Thap11 [HINT, InnateDB, IntAct, Lit-BM-17; PMID 31041561, 33961781, 21988832]; Tle1 [Cui2007, Wang]; Zbtb18 [HINT, IntAct; PMID 33961781, 36414381, 24722188]; Zeb1 [Cui2007, HINT, HPRD, IntAct, SPIKE, Wang; PMID 10359772, 10567582, 31041561, 33961781, 35016035, 35271311]; Zfpm2 [HPRD, SPIKE; PMID 10438528, 16713569]; Znf516 [HINT, IntAct; PMID 28947780, 31041561, 33961781, 35271311]